# DNA replication - Naasia aerilata
KEGG pathway naei03030
Organism: Naasia aerilata (Prokaryotes > Bacteria > Actinomycetota > Naasia)
Projected from a reference pathway through KEGG orthologs, so not all of it need apply to this organism.
Only part of this genome's gene assignments is listed here.
Class: Genetic Information Processing > Replication and repair

[Genes]
  GCM126_25790: hypothetical protein [K02316; EC 2.7.7.101]
  GCM126_29170: hypothetical protein [K02335; EC 2.7.7.7]
  GCM126_32490: hypothetical protein [K02337; EC 2.7.7.7]
  dnaN (GCM126_12860): DNA polymerase III subunit beta [K02338; EC 2.7.7.7]
